UMP biosynthesis via de novo pathway in Chitinasiproducens palmae

Class: Pyrimidine metabolism. Proteins placed by automatic annotation (unreviewed entries).

Sub-pathway: (S)-dihydroorotate from bicarbonate
Step 1 of 3: carbamoyl-phosphate synthase (glutamine-hydrolyzing) (EC 6.3.5.5); glutaminase (EC 3.5.1.2). Genes: carA (SAMN05216551_114120, A0A1H2PUX7)
  hydrogencarbonate + L-glutamine + 2 ATP + H2O = carbamoyl phosphate + L-glutamate + 2 ADP + phosphate + 2 H(+) [RHEA:18633]
  L-glutamine + H2O = L-glutamate + NH4(+) [RHEA:15889]
Step 1 of 3: carbamoyl-phosphate synthase (glutamine-hydrolyzing) (EC 6.3.5.5); carbamoyl-phosphate synthase (ammonia) (EC 6.3.4.16). Genes: carB (SAMN05216551_114121, A0A1H2PUV5)
  hydrogencarbonate + L-glutamine + 2 ATP + H2O = carbamoyl phosphate + L-glutamate + 2 ADP + phosphate + 2 H(+) [RHEA:18633]
  hydrogencarbonate + NH4(+) + 2 ATP = carbamoyl phosphate + 2 ADP + phosphate + 2 H(+) [RHEA:18029]
Step 2 of 3: aspartate carbamoyltransferase (EC 2.1.3.2). Genes: pyrB (SAMN05216551_103346, A0A1H2PNS7)
  carbamoyl phosphate + L-aspartate = N-carbamoyl-L-aspartate + phosphate + H(+) [RHEA:20013]
Step 3 of 3: dihydroorotase (EC 3.5.2.3). Genes: pyrC (SAMN05216551_104195, A0A1H2PN85)
  (S)-dihydroorotate + H2O = N-carbamoyl-L-aspartate + H(+) [RHEA:24296]

Sub-pathway: orotate from (S)-dihydroorotate (quinone route)
Step 1 of 1: dihydroorotate dehydrogenase (quinone) (EC 1.3.5.2). Genes: pyrD (SAMN05216551_109106, A0A1H2PS34)
  (S)-dihydroorotate + a quinone = orotate + a quinol [RHEA:30187]

Sub-pathway: UMP from orotate
Step 1 of 2: orotate phosphoribosyltransferase (EC 2.4.2.10). Genes: pyrE (SAMN05216551_104316, A0A1H2PNK7)
  orotidine 5'-phosphate + diphosphate = orotate + 5-phospho-alpha-D-ribose 1-diphosphate [RHEA:10380]
Step 2 of 2: orotidine-5'-phosphate decarboxylase (EC 4.1.1.23). Genes: pyrF (SAMN05216551_108166, A0A1H2PSJ6)
  orotidine 5'-phosphate + H(+) = UMP + CO2 [RHEA:11596]

Not placed at a step:
Member. Genes: pyrD (SAMN05216551_102446, A0A1H2PNC5)
  (S)-dihydroorotate + A = orotate + AH2 [RHEA:18073]
